L-kynurenine degradation in Aspergillus puulaauensis

Class: Amino-acid degradation. Proteins placed by automatic annotation (unreviewed entries).

Sub-pathway: L-alanine and anthranilate from L-kynurenine
Step 1 of 1: kynureninase (EC 3.7.1.3). Genes: BNA5_2 (APUU_21223S, A0A7R7XG44), BNA5_4 (APUU_30008A, A0A7R7XIW8), BNA5_1 (APUU_10989A, A0A7R8AGP3)
  3-hydroxy-L-kynurenine + H2O = 3-hydroxyanthranilate + L-alanine + H(+) [RHEA:25143]
  L-kynurenine + H2O = anthranilate + L-alanine + H(+) [RHEA:16813]
